FoF1-type ATP synthase in cyanobacterium endosymbiont of Epithemia turgida

Genome GCF_000829235.1 (Cyanobacteriota); 9 of 12 orthologous groups present.

- AtpA, FoF1-type ATP synthase, alpha subunit (COG0056; EC 7.1.2.2): ETSB_RS02100 (WP_044105992.1, 503 aa)
- AtpD, FoF1-type ATP synthase, beta subunit (COG0055; EC 7.1.2.2): ETSB_RS00295 (WP_044105569.1, 483 aa)
- AtpG, FoF1-type ATP synthase, gamma subunit (COG0224; EC 7.1.2.2): ETSB_RS02105 (WP_044105993.1, 314 aa)
- AtpH, FoF1-type ATP synthase, delta subunit (COG0712; EC 7.1.2.2): ETSB_RS02095 (WP_044105991.1, 185 aa)
- AtpC, FoF1-type ATP synthase, epsilon subunit (COG0355; EC 7.1.2.2): ETSB_RS00290 (WP_044105567.1, 136 aa)
- AtpB, FoF1-type ATP synthase, membrane subunit a (COG0356; EC 7.1.2.2): ETSB_RS02075 (WP_044105987.1, 246 aa)
- AtpF, FoF1-type ATP synthase, membrane subunit b or b' (COG0711; EC 7.1.2.2): ETSB_RS02085 (WP_044105989.1, 143 aa), ETSB_RS02090 (WP_044105990.1, 178 aa)
- AtpE, FoF1-type ATP synthase, membrane subunit c/Archaeal/vacuolar-type H+-ATPase, subunit K (COG0636; EC 7.1.2.2): ETSB_RS02080 (WP_044105988.1, 81 aa)
- Atp1, FoF1-type ATP synthase subunit Atp1, cyanobacterial family (COG5756; EC 7.1.2.2): ETSB_RS02070 (WP_232509905.1, 120 aa)
Not found in this genome: AtpI (COG3312), AtpZ (COG5336), AtpR (COG5757)
